Pathway: Tryptophan metabolism - Leucobacter viscericola
KEGG pathway lvi00380
Organism: Leucobacter viscericola (Prokaryotes > Bacteria > Actinomycetota > Leucobacter)
Projected from a reference pathway through KEGG orthologs, so not all of it need apply to this organism.
Class: Metabolism > Amino acid metabolism

## Reactions
L-Formylkynurenine => L-Kynurenine. L-Formylkynurenine + H2O <=> Formate + L-Kynurenine (R01959, EC 3.5.1.9). Catalysed by arylformamidase: G7068_05035.
3-Hydroxy-L-kynurenine => 3-Hydroxyanthranilate. 3-Hydroxy-L-kynurenine + H2O <=> 3-Hydroxyanthranilate + L-Alanine (R02668, EC 3.7.1.3). Catalysed by kynureninase: kynU (G7068_05030).
3-Hydroxyanthranilate => Cinnavalininate. 2 3-Hydroxyanthranilate + 4 Oxygen <=> Cinnavalininate + 2 Superoxide + 2 Hydrogen peroxide + 2 H+ (R02670, EC 1.11.1.21). Catalysed by catalase-peroxidase: katG (G7068_09610).
Indole-3-acetaldehyde => Indole-3-acetate. Indole-3-acetaldehyde + NAD+ + H2O <=> Indole-3-acetate + NADH + H+ (R02678, EC 1.2.1.3). Catalysed by aldehyde dehydrogenase (NAD+): G7068_13040.
(Indol-3-yl)acetamide => Indole-3-acetate. (Indol-3-yl)acetamide + H2O <=> Indole-3-acetate + Ammonia (R03096, EC 3.5.1.4). Catalysed by amidase: G7068_05170, G7068_09965, G7068_13205.
L-Formylkynurenine => Formylanthranilate. L-Formylkynurenine + H2O <=> Formylanthranilate + L-Alanine (R03936, EC 3.7.1.3). Catalysed by kynureninase: kynU.
Formylanthranilate => Anthranilate. Formylanthranilate + H2O <=> Formate + Anthranilate (R00988, EC 3.5.1.9). Catalysed by arylformamidase: G7068_05035.
L-Kynurenine => Anthranilate. L-Kynurenine + H2O <=> Anthranilate + L-Alanine (R00987, EC 3.7.1.3). Catalysed by kynureninase: kynU.
3-Hydroxykynurenamine => 4,8-Dihydroxyquinoline. 3-Hydroxykynurenamine + Oxygen <=> 4,8-Dihydroxyquinoline + Ammonia + Hydrogen peroxide (R04907, EC 1.4.3.4). Catalysed by monoamine oxidase: G7068_07730.
2-Oxoadipate => Glutaryl-CoA. 2-Oxoadipate + CoA + NAD+ <=> Glutaryl-CoA + CO2 + NADH + H+ (R01933, EC 1.2.1.-). Catalysed by dihydrolipoyl dehydrogenase: lpdA (G7068_01350).
Glutaryl-CoA => Crotonoyl-CoA. Glutaryl-CoA + Electron-transferring flavoprotein <=> Crotonoyl-CoA + Reduced electron-transferring flavoprotein + CO2 (R02488, EC 1.3.8.6). Catalysed by glutaryl-CoA dehydrogenase: G7068_05180, G7068_06125, G7068_06905.
Crotonoyl-CoA => (S)-3-Hydroxybutanoyl-CoA. (S)-3-Hydroxybutanoyl-CoA <=> Crotonoyl-CoA + H2O (R03026, EC 4.2.1.17). Catalysed by enoyl-CoA hydratase: G7068_03530.
Acetoacetyl-CoA => Acetyl-CoA. 2 Acetyl-CoA <=> CoA + Acetoacetyl-CoA (R00238, EC 2.3.1.9). Catalysed by acetyl-CoA C-acetyltransferase: G7068_10815, G7068_14960.
5-Hydroxy-N-formylkynurenine => 5-Hydroxykynurenine. 5-Hydroxy-N-formylkynurenine + H2O <=> 5-Hydroxykynurenine + Formate (R04911, EC 3.5.1.9). Catalysed by arylformamidase: G7068_05035.
5-Hydroxykynurenamine => 4,6-Dihydroxyquinoline. 5-Hydroxykynurenamine + H2O + Oxygen <=> 4,6-Dihydroxyquinoline + Ammonia + Hydrogen peroxide + H2O (R04908, EC 1.4.3.4). Catalysed by monoamine oxidase: G7068_07730.
Serotonin => 5-Hydroxyindoleacetaldehyde. Serotonin + H2O + Oxygen <=> 5-Hydroxyindoleacetaldehyde + Ammonia + Hydrogen peroxide (R02908, EC 1.4.3.4). Catalysed by monoamine oxidase: G7068_07730.
5-Hydroxyindoleacetaldehyde => 5-Hydroxyindoleacetate. 5-Hydroxyindoleacetaldehyde + NAD+ + H2O <=> 5-Hydroxyindoleacetate + H+ + NADH (R04903, EC 1.2.1.3). Catalysed by aldehyde dehydrogenase (NAD+): G7068_13040.
Tryptamine => Indole-3-acetaldehyde. Tryptamine + H2O + Oxygen <=> Indole-3-acetaldehyde + Ammonia + Hydrogen peroxide (R02173, EC 1.4.3.4). Catalysed by monoamine oxidase: G7068_07730.
